One subsystem of EMBL GEMs Thermobaculum terrenum ATCC BAA 798, a genome-scale metabolic model of Thermobaculum terrenum ATCC BAA 798: 79 reactions and 51 genes.
The model file names no subsystems; reactions are grouped by the subsystem or pathway that their identifiers have in BiGG, VMH, KEGG or MetaCyc, so a group may be only a fragment of its pathway.

1. 2  hydroxymethyl phenol transport inout via proton symport
   H+ [extracellular space] + 2 Hydroxymethyl phenol [extracellular space] <-> H+ [cytosol] + 2 Hydroxymethyl phenol [cytosol]

2. 5 Methylthio D ribose transport inout via proton symport
   5-Methylthio-D-ribose [extracellular space] + H+ [extracellular space] <-> 5-Methylthio-D-ribose [cytosol] + H+ [cytosol]

3. L arabinitol transport via passive diffusion
   L Arabinitol [extracellular space] <-> L Arabinitol [cytosol]

4. Adenosine transport in via proton symport
   Adenosine [extracellular space] + H+ [extracellular space] -> Adenosine [cytosol] + H+ [cytosol]
   Genes: WP_012876216.1

5. AMP transport inout via proton symport
   AMP [extracellular space] + H+ [extracellular space] <-> AMP [cytosol] + H+ [cytosol]

6. L-arabinose transport via ABC system, EC 3.6.3.17
   ATP [cytosol] + H2O [cytosol] + L-Arabinose [extracellular space] -> ADP [cytosol] + L-Arabinose [cytosol] + H+ [cytosol] + Phosphate [cytosol]
   Genes: WP_012875958.1 and WP_012875959.1 and WP_012875960.1

7. Arbutin transport via PEPPyr PTS
   Phosphoenolpyruvate [cytosol] + Arbutin [extracellular space] -> Arbutin 6-phosphate [cytosol] + Pyruvate [cytosol]

8. L asparagine reversible transport via proton symport
   L-Asparagine [extracellular space] + H+ [extracellular space] <-> L-Asparagine [cytosol] + H+ [cytosol]

9. R R  butanediol transport
   R R 2 3 Butanediol [cytosol] <-> R R 2 3 Butanediol [extracellular space]

10. Butanesulfonate transport via ABC system
   ATP [cytosol] + H2O [cytosol] + Butanesulfonate [extracellular space] -> ADP [cytosol] + H+ [cytosol] + Phosphate [cytosol] + Butanesulfonate [cytosol]

11. Calcium efflux  via ABC system, EC 3.6.3, 3.6.3.8
   ATP [cytosol] + Calcium [cytosol] + H2O [cytosol] -> ADP [cytosol] + H+ [cytosol] + Phosphate [cytosol] + Calcium [extracellular space]
   Genes: WP_012876463.1

12. Calcium transport inout via proton antiporter
   Calcium [cytosol] + H+ [extracellular space] <-> H+ [cytosol] + Calcium [extracellular space]
   Genes: WP_012875311.1

13. Cadmium transport out via ABC system, EC 3.6.3.46
   ATP [cytosol] + Cadmium [cytosol] + H2O [cytosol] -> ADP [cytosol] + H+ [cytosol] + Phosphate [cytosol] + Cadmium [extracellular space]
   Genes: WP_012875088.1

14. Oligo-cellulose (6) transport via ABC system
   ATP [cytosol] + H2O [cytosol] + Cellulose (n=6 repeating units) [extracellular space] -> ADP [cytosol] + H+ [cytosol] + Phosphate [cytosol] + Cellulose (n=6 repeating units) [cytosol]

15. Choline sulfate transport in via ABC system
   ATP [cytosol] + H2O [cytosol] + Choline sulfate [extracellular space] -> ADP [cytosol] + H+ [cytosol] + Phosphate [cytosol] + Choline sulfate [cytosol]

16. Chloride transport via proton antiport (2:1) (periplasm)
   H+ [cytosol] + 2 Chloride [extracellular space] <-> 2 Chloride [cytosol] + H+ [extracellular space]

17. Cytosine transport in via proton symport
   Cytosine [extracellular space] + H+ [extracellular space] -> Cytosine [cytosol] + H+ [cytosol]
   Genes: WP_012876216.1

18. Copper export via ATPase, EC 3.6.3.4
   ATP [cytosol] + Cu2+ [cytosol] + H2O [cytosol] -> ADP [cytosol] + H+ [cytosol] + Phosphate [cytosol] + Cu2+ [extracellular space]
   Genes: WP_012875670.1 or WP_012876504.1 or WP_083768802.1

19. Diacetyl transport out via proton antiport
   H+ [extracellular space] + Diacetyl [cytosol] -> H+ [cytosol] + Diacetyl [extracellular space]

20. Dodecanoate transport via proton symport
   Dodecanoate (n-C12:0) [periplasm] + H+ [periplasm] -> Dodecanoate (n-C12:0) [cytosol] + H+ [cytosol]

21. Dextrin transport in via proton symport
   H+ [extracellular space] + Dextrin [extracellular space] -> H+ [cytosol] + Dextrin [cytosol]

22. Ethanesulfonate transport via ABC system
   ATP [cytosol] + H2O [cytosol] + Ethanesulfonate [extracellular space] -> ADP [cytosol] + H+ [cytosol] + Phosphate [cytosol] + Ethanesulfonate [cytosol]

23. Folate transport via proton simport
   H+ [extracellular space] + Folate [extracellular space] <-> H+ [cytosol] + Folate [cytosol]

24. D galactose transport in via proton symport
   D-Galactose [extracellular space] + H+ [extracellular space] -> D-Galactose [cytosol] + H+ [cytosol]
   Genes: WP_012875870.1

25. Galactitol transport via PEP:Pyr PTS
   Phosphoenolpyruvate [cytosol] + Galactitol [extracellular space] -> Galactitol 1-phosphate [cytosol] + Pyruvate [cytosol]

26. D-glucose transport via ABC system, EC 3.6.3.17
   ATP [cytosol] + H2O [cytosol] + D-Glucose [extracellular space] -> ADP [cytosol] + D-Glucose [cytosol] + H+ [cytosol] + Phosphate [cytosol]
   Genes: WP_012874355.1 and WP_012874356.1 and WP_012876413.1

27. D-glucuronate transport via proton symport, reversible
   D-Glucuronate [extracellular space] + H+ [extracellular space] <-> D-Glucuronate [cytosol] + H+ [cytosol]

28. L-glutamate transport via ABC system, EC 3.6.3.21
   ATP [cytosol] + H2O [cytosol] + L-Glutamate [extracellular space] -> ADP [cytosol] + L-Glutamate [cytosol] + H+ [cytosol] + Phosphate [cytosol]
   Genes: WP_012874855.1 and WP_041424707.1

29. Glucan transport via ATP transporter
   ATP [cytosol] + H2O [cytosol] + Beta-1,3/1,4-glucan (Barley, n=6, Glc beta1->3,4 Glc) [extracellular space] -> ADP [cytosol] + H+ [cytosol] + Phosphate [cytosol] + Beta-1,3/1,4-glucan (Barley, n=6, Glc beta1->3,4 Glc) [cytosol]

30. Glucan transport via ATP transporter
   ATP [cytosol] + H2O [cytosol] + Beta-1,3/1,4-glucan (Barley, n=4, Glc beta1->3,4 Glc) [extracellular space] -> ADP [cytosol] + H+ [cytosol] + Phosphate [cytosol] + Beta-1,3/1,4-glucan (Barley, n=4, Glc beta1->3,4 Glc) [cytosol]

31. Sn-Glycerol 3-phosphate transport via ABC system, EC 3.6.3.20
   ATP [cytosol] + H2O [cytosol] + Glycerol 3-phosphate [extracellular space] -> ADP [cytosol] + Glycerol 3-phosphate [cytosol] + H+ [cytosol] + Phosphate [cytosol]
   Genes: WP_012876139.1 and WP_012876223.1 and WP_083768748.1

32. Hexadecanoate transport via proton symport
   H+ [periplasm] + Hexadecanoate (n-C16:0) [periplasm] -> H+ [cytosol] + Hexadecanoate (n-C16:0) [cytosol]

33. Hexanesulfonate transport via ABC system
   ATP [cytosol] + H2O [cytosol] + Hexanesulfonate [extracellular space] -> ADP [cytosol] + H+ [cytosol] + Phosphate [cytosol] + Hexanesulfonate [cytosol]

34. Mercury transport
   Hg2+ [extracellular space] <-> Hg2+ [cytosol]

35. Hydroquinone transport inout via proton symport
   H+ [extracellular space] + Hydroquinone [extracellular space] <-> H+ [cytosol] + Hydroquinone [cytosol]

36. Indoleacetaldehyde transport  extracellular
   Indole 3 acetaldehyde [cytosol] <-> Indole 3 acetaldehyde [extracellular space]

37. Inosine transport in via proton symport
   H+ [extracellular space] + Inosine [extracellular space] -> H+ [cytosol] + Inosine [cytosol]
   Genes: WP_012876216.1

38. Inositol transport in via proton symport
   H+ [extracellular space] + Myo-Inositol [extracellular space] <-> H+ [cytosol] + Myo-Inositol [cytosol]

39. Isethionate transport via ABC system
   ATP [cytosol] + H2O [cytosol] + Isethionate [extracellular space] -> ADP [cytosol] + H+ [cytosol] + Phosphate [cytosol] + Isethionate [cytosol]

40. Lactose transport via ABC system (import)
   ATP [cytosol] + H2O [cytosol] + Lactose [extracellular space] -> ADP [cytosol] + H+ [cytosol] + Lactose [cytosol] + Phosphate [cytosol]
   Genes: (WP_012874140.1 and WP_012876146.1 and WP_012876443.1) or (WP_012874782.1 and WP_012876148.1 and WP_012876432.1)

41. L leucine reversible transport via proton symport
   H+ [extracellular space] + L-Leucine [extracellular space] <-> H+ [cytosol] + L-Leucine [cytosol]

42. Laminoribiose transport via ABC-transporter
   ATP [cytosol] + H2O [cytosol] + Laminaribiose [extracellular space] -> ADP [cytosol] + H+ [cytosol] + Phosphate [cytosol] + Laminaribiose [cytosol]

43. L lysine transport out via proton antiport reversible
   L-Lysine [cytosol] + H+ [extracellular space] -> H+ [cytosol] + L-Lysine [extracellular space]
   Genes: WP_012874854.1

44. Malate HNa lactate antiporter
   L-Lactate [cytosol] + Sodium [cytosol] + 2 H+ [extracellular space] + L-Malate [extracellular space] -> 2 H+ [cytosol] + L-Malate [cytosol] + L-Lactate [extracellular space] + Sodium [extracellular space]

45. Maltose transport via ABC system, EC 3.6.3.19
   ATP [cytosol] + H2O [cytosol] + Maltose [extracellular space] -> ADP [cytosol] + H+ [cytosol] + Maltose [cytosol] + Phosphate [cytosol]
   Genes: WP_012874355.1 and WP_012874356.1 and WP_012876413.1

46. MALTHPabc
   ATP [cytosol] + H2O [cytosol] + Maltoheptaose [extracellular space] -> ADP [cytosol] + H+ [cytosol] + Maltoheptaose [cytosol] + Phosphate [cytosol]
   Genes: WP_012874355.1 and WP_012874356.1 and WP_012876413.1

47. MAN1P transport inout via proton symport
   H+ [extracellular space] + D-Mannose 1-phosphate [extracellular space] <-> H+ [cytosol] + D-Mannose 1-phosphate [cytosol]

48. Mannotetraose transport via ABC transporter
   ATP [cytosol] + H2O [cytosol] + Mannotetraose [extracellular space] -> ADP [cytosol] + H+ [cytosol] + Phosphate [cytosol] + Mannotetraose [cytosol]

49. Magnesium transport via ABC system, EC 3.6.3.2
   ATP [cytosol] + H2O [cytosol] + Magnesium [extracellular space] -> ADP [cytosol] + H+ [cytosol] + Magnesium [cytosol] + Phosphate [cytosol]
   Genes: WP_012876484.1

50. Magnesium transport in/out via permease (no H+)
   Magnesium [extracellular space] -> Magnesium [cytosol]
   Genes: WP_012875112.1 or WP_012875237.1 or WP_012876100.1 or WP_012876268.1

51. Manganese transport via ABC system, EC 3.6.3.35
   ATP [cytosol] + H2O [cytosol] + Mn2+ [extracellular space] -> ADP [cytosol] + H+ [cytosol] + Mn2+ [cytosol] + Phosphate [cytosol]
   Genes: WP_012874605.1 and WP_012875520.1

52. Manganese transport in via proton symport
   H+ [extracellular space] + Mn2+ [extracellular space] -> H+ [cytosol] + Mn2+ [cytosol]
   Genes: WP_012875523.1 or WP_012876269.1

53. Molybdate transport via ABC system, EC 3.6.3.29
   ATP [cytosol] + H2O [cytosol] + Molybdate [extracellular space] -> ADP [cytosol] + H+ [cytosol] + Molybdate [cytosol] + Phosphate [cytosol]

54. Ammonia ireversible transport (periplasm)
   H+ [periplasm] + Ammonium [periplasm] -> H+ [cytosol] + Ammonium [cytosol]
   Genes: WP_049822994.1

55. Octadecanoate transport via proton symport
   H+ [periplasm] + Octadecanoate (n-C18:0) [periplasm] -> H+ [cytosol] + Octadecanoate (n-C18:0) [cytosol]

56. Octadecenoate transport via proton symport
   H+ [periplasm] + Octadecenoate (n-C18:1) [periplasm] -> H+ [cytosol] + Octadecenoate (n-C18:1) [cytosol]

57. Phosphate transport via ABC system, EC 3.6.3.27
   ATP [cytosol] + H2O [cytosol] + Phosphate [extracellular space] -> ADP [cytosol] + H+ [cytosol] + 2 Phosphate [cytosol]
   Genes: WP_041425725.1

58. O Phospho L serine transport in via proton symport
   H+ [extracellular space] + O-Phospho-L-serine [extracellular space] <-> H+ [cytosol] + O-Phospho-L-serine [cytosol]

59. Raffinose transport in via proton symport
   H+ [extracellular space] + Raffinose [extracellular space] -> H+ [cytosol] + Raffinose [cytosol]

60. D-ribose transport via ABC system, EC 3.6.3.17
   ATP [cytosol] + H2O [cytosol] + D-Ribose [extracellular space] -> ADP [cytosol] + H+ [cytosol] + Phosphate [cytosol] + D-Ribose [cytosol]
   Genes: WP_012874355.1 and WP_012874356.1 and WP_012876413.1

61. L-rhamnose transport (ATP-dependent)
   ATP [cytosol] + H2O [cytosol] + L-Rhamnose [extracellular space] -> ADP [cytosol] + H+ [cytosol] + Phosphate [cytosol] + L-Rhamnose [cytosol]
   Genes: WP_012874266.1 and WP_012875739.1 and WP_012875740.1 and WP_012875741.1 and WP_012875742.1

62. Sulfur diffusion
   Sulfur [extracellular space] <-> Sulfur [cytosol]
   Genes: none (spontaneous)

63. Sulfoacetate transport via ABC system
   ATP [cytosol] + H2O [cytosol] + Sulfoacetate [extracellular space] -> ADP [cytosol] + H+ [cytosol] + Phosphate [cytosol] + Sulfoacetate [cytosol]

64. Sulfate transport via ABC system, EC 3.6.3.25
   ATP [cytosol] + H2O [cytosol] + Sulfate [extracellular space] -> ADP [cytosol] + H+ [cytosol] + Phosphate [cytosol] + Sulfate [cytosol]
   Genes: WP_012876256.1 and WP_012876257.1 and WP_012876258.1 and WP_012876259.1

65. Trehalose  transport via ABC system
   ATP [cytosol] + H2O [cytosol] + Trehalose [extracellular space] -> ADP [cytosol] + H+ [cytosol] + Phosphate [cytosol] + Trehalose [cytosol]
   Genes: WP_012874355.1 and WP_012874356.1 and WP_012876413.1

66. Thiosulfate transport via ABC system, EC 3.6.3.25
   ATP [cytosol] + H2O [cytosol] + Thiosulfate [extracellular space] -> ADP [cytosol] + H+ [cytosol] + Phosphate [cytosol] + Thiosulfate [cytosol]
   Genes: WP_012876256.1 and WP_012876257.1 and WP_012876258.1 and WP_012876259.1

67. Tetradecanoate transport via proton symport
   H+ [periplasm] + Tetradecanoate (n-C14:0) [periplasm] -> H+ [cytosol] + Tetradecanoate (n-C14:0) [cytosol]

68. Uracil transport in via proton symport
   H+ [extracellular space] + Uracil [extracellular space] -> H+ [cytosol] + Uracil [cytosol]
   Genes: WP_012875316.1

69. Urate permease
   H+ [extracellular space] + Urate [extracellular space] <-> H+ [cytosol] + Urate [cytosol]

70. Xylotriose ABC transport
   ATP [cytosol] + H2O [cytosol] + Xylotriose [extracellular space] -> ADP [cytosol] + H+ [cytosol] + Phosphate [cytosol] + Xylotriose [cytosol]

71. D-xylose transport via ABC system
   ATP [cytosol] + H2O [cytosol] + D-Xylose [extracellular space] -> ADP [cytosol] + H+ [cytosol] + Phosphate [cytosol] + D-Xylose [cytosol]
   Genes: (WP_012874355.1 and WP_012874356.1 and WP_012876413.1) or (WP_012875739.1 and WP_012875740.1 and WP_012875741.1 and WP_012875742.1 and WP_012875864.1)

72. Oligo-xylan ABC transport
   ATP [cytosol] + H2O [cytosol] + Xylan (4 backbone units, 1 glcur side chain) [extracellular space] -> ADP [cytosol] + H+ [cytosol] + Phosphate [cytosol] + Xylan (4 backbone units, 1 glcur side chain) [cytosol]
   Genes: WP_012875739.1 and WP_012875740.1 and WP_012875741.1 and WP_012875742.1 and WP_012875864.1

73. Xylobiose ABC transport
   ATP [cytosol] + H2O [cytosol] + Xylobiose [extracellular space] -> ADP [cytosol] + H+ [cytosol] + Phosphate [cytosol] + Xylobiose [cytosol]

74. Zinc transport via ABC system, EC 3.6.3.5
   ATP [cytosol] + H2O [cytosol] + Zinc [extracellular space] -> ADP [cytosol] + H+ [cytosol] + Phosphate [cytosol] + Zinc [cytosol]
   Genes: WP_012874605.1 and WP_012875520.1

75. Cobalt transport via ABC system
   ATP [cytosol] + H2O [cytosol] + Co2+ [extracellular space] -> ADP [cytosol] + Co2+ [cytosol] + H+ [cytosol] + Phosphate [cytosol]
   Genes: WP_012874326.1 and WP_012876044.1

76. Cobalt (Co+2) transport via diffusion (extracellular to cytoplasm)
   Co2+ [cytosol] <-> Co2+ [extracellular space]
   Genes: WP_012875237.1

77. Nitrite transport in via proton symport, reversible
   H+ [extracellular space] + Nitrite [extracellular space] <-> H+ [cytosol] + Nitrite [cytosol]

78. Nitrite transport out via proton antiport
   Nitrite [cytosol] + H+ [extracellular space] -> H+ [cytosol] + Nitrite [extracellular space]
   Genes: WP_012876455.1

79. Nitrate transport in via nitrite antiport
   Nitrite [cytosol] + Nitrate [extracellular space] -> Nitrate [cytosol] + Nitrite [extracellular space]
   Genes: WP_012876455.1

Genes: WP_012876216.1, WP_012875958.1, WP_012875959.1, WP_012875960.1, WP_012876463.1, WP_012875311.1, WP_012875088.1, WP_012874326.1, WP_012876044.1, WP_012875237.1, WP_012875670.1, WP_012876504.1, WP_083768802.1, WP_012875870.1, WP_012874355.1, WP_012874356.1, WP_012876413.1, WP_012874855.1, WP_041424707.1, WP_012876139.1, WP_012876223.1, WP_083768748.1, WP_012874140.1, WP_012876146.1, WP_012876443.1, WP_012874782.1, WP_012876148.1, WP_012876432.1, WP_012874854.1, WP_012876484.1, WP_012875112.1, WP_012876100.1, WP_012876268.1, WP_012874605.1, WP_012875520.1, WP_012875523.1, WP_012876269.1, WP_049822994.1, WP_012876455.1, WP_041425725.1, WP_012874266.1, WP_012875739.1, WP_012875740.1, WP_012875741.1, WP_012875742.1, WP_012876256.1, WP_012876257.1, WP_012876258.1, WP_012876259.1, WP_012875316.1, WP_012875864.1

Subsystem: Transport